superpathway of L-asparagine biosynthesis

Organism: Rosa multiflora
Source: RmultifloraCyc enzyme list, placed on PMN pathways by enzyme name (computationally predicted pathway/genome database)
The source copy stores no step order; order and directions below are inferred from shared metabolites.

Identifier: PWY0-1325
Pathway class: L-asparagine Biosynthesis
Sub-pathways: L-asparagine biosynthesis II; L-asparagine biosynthesis I
Evidence in the reference record: computational

Summary (from the reference record of this pathway):
L-asparagine is synthesized in Escherichia coli from L-aspartate by either of two reactions, utilizing either L-glutamine or ammonia as the amino group donor. Both reactions are ATP driven and yield AMP and pyrophosphate.

The first reaction is catalyzed only by asparagine synthetase B, while the second reaction is catalyzed by both asparagine synthetase A and asparagine synthetase B,

Null mutations in both encoding genes, asnA and asnB, result in asparagine auxotrophy, as does a null mutation only in asnB under conditions of ammonia-limited growth. A null mutation only in asnA has no observable phenotype.

The only known role of asparagine in the metabolism of Escherichia coli is as a constituent of protein.

Review: Reitzer, L. (2004) "Biosynthesis of Glutamate, Aspartate, Asparagine, L-Alanine, and D-Alanine." EcoSal 3.6.1.3 [ECOSAL].

Reaction steps:
[L-asparagine biosynthesis II]
1. ATP + L-aspartate + ammonium => diphosphate + AMP + L-asparagine + H+ (EC 6.3.1.1; ASNSYNA-RXN)
   enzyme: asparagine synthetase, encoded by RMU_SC0000431.1_G000004, RMU_SC0000431.1_G000011, RMU_SC0000431.1_G000029, RMU_SC0018769.1_G000001, RMU_SC0006047.1_G000003, RMU_SC0020161.1_G000004, RMU_SC0000881.1_G000005, RMU_SC0000881.1_G000007, RMU_SC0000929.1_G000008, RMU_SC0000929.1_G000014, RMU_SC0000929.1_G000017, RMU_SC0000929.1_G000029, RMU_SC0000929.1_G000039, RMU_SC0023543.1_G000001, RMU_SC0024476.1_G000001, RMU_SC0025329.1_G000001, RMU_SC0007010.1_G000001, RMU_SC0007415.1_G000028, RMU_SC0007415.1_G000045, RMU_SC0007415.1_G000054, RMU_SC0001699.1_G000005, RMU_SC0002156.1_G000011, RMU_SC0009639.1_G000009, RMU_SC0009639.1_G000019, RMU_SC0010543.1_G000008, RMU_SC0010543.1_G000010, RMU_SC0004283.1_G000004, RMU_SC0004283.1_G000008, RMU_SC0004283.1_G000029, RMU_SC0004283.1_G000045, RMU_SC0004283.1_G000053, RMU_SC0004728.1_G000004, RMU_SC0011941.1_G000022
[L-asparagine biosynthesis I]
2. ATP + L-aspartate + L-glutamine + H2O => AMP + diphosphate + L-asparagine + L-glutamate + H+ (EC 6.3.5.4; ASNSYNB-RXN)
   enzyme: L-aspartate:L-glutamine amido-ligase (AMP-forming), encoded by RMU_SC0000431.1_G000004, RMU_SC0000431.1_G000011, RMU_SC0000431.1_G000029, RMU_SC0018769.1_G000001, RMU_SC0006047.1_G000003, RMU_SC0020161.1_G000004, RMU_SC0000881.1_G000005, RMU_SC0000881.1_G000007, RMU_SC0000929.1_G000008, RMU_SC0000929.1_G000014, RMU_SC0000929.1_G000017, RMU_SC0000929.1_G000029, RMU_SC0000929.1_G000039, RMU_SC0023543.1_G000001, RMU_SC0024476.1_G000001, RMU_SC0025329.1_G000001, RMU_SC0007010.1_G000001, RMU_SC0007415.1_G000028, RMU_SC0007415.1_G000045, RMU_SC0007415.1_G000054, RMU_SC0001699.1_G000005, RMU_SC0002156.1_G000011, RMU_SC0009639.1_G000009, RMU_SC0009639.1_G000019, RMU_SC0010543.1_G000008, RMU_SC0010543.1_G000010, RMU_SC0004283.1_G000004, RMU_SC0004283.1_G000008, RMU_SC0004283.1_G000029, RMU_SC0004283.1_G000045, RMU_SC0004283.1_G000053, RMU_SC0004728.1_G000004, RMU_SC0011941.1_G000022

Genes (33): RMU_SC0000431.1_G000004, RMU_SC0000431.1_G000011, RMU_SC0000431.1_G000029, RMU_SC0018769.1_G000001, RMU_SC0006047.1_G000003, RMU_SC0020161.1_G000004, RMU_SC0000881.1_G000005, RMU_SC0000881.1_G000007, RMU_SC0000929.1_G000008, RMU_SC0000929.1_G000014, RMU_SC0000929.1_G000017, RMU_SC0000929.1_G000029, RMU_SC0000929.1_G000039, RMU_SC0023543.1_G000001, RMU_SC0024476.1_G000001, RMU_SC0025329.1_G000001, RMU_SC0007010.1_G000001, RMU_SC0007415.1_G000028, RMU_SC0007415.1_G000045, RMU_SC0007415.1_G000054, RMU_SC0001699.1_G000005, RMU_SC0002156.1_G000011, RMU_SC0009639.1_G000009, RMU_SC0009639.1_G000019, RMU_SC0010543.1_G000008, RMU_SC0010543.1_G000010, RMU_SC0004283.1_G000004, RMU_SC0004283.1_G000008, RMU_SC0004283.1_G000029, RMU_SC0004283.1_G000045, RMU_SC0004283.1_G000053, RMU_SC0004728.1_G000004, RMU_SC0011941.1_G000022
